Organism: Geobacillus zalihae. Proteins placed by automatic annotation (unreviewed entries).

Sub-pathway: sn-glycerol 3-phosphate from glycerol
Step 1 of 1: glycerol kinase (EC 2.7.1.30). Genes: glpK (IC807_02405, A0A7H1RWD2)
  glycerol + ATP = sn-glycerol 3-phosphate + ADP + H(+) [RHEA:21644]

Sub-pathway: glycerone phosphate from sn-glycerol 3-phosphate (anaerobic route)
Step 1 of 1: glycerol-3-phosphate dehydrogenase (EC 1.1.5.3). Genes: IC807_06920 (A0A7H1RYI6)
  a quinone + sn-glycerol 3-phosphate = dihydroxyacetone phosphate + a quinol [RHEA:18977]

Pathway: glycerol degradation via glycerol kinase pathway (polyol metabolism) in Geobacillus zalihae.
